Organism: Mus musculus (translated from human by orthology)
Evidence: text mining, prediction, high-throughput screens or automatic expansion of pathway diagrams; not curated as such by hand

Text-mined or predicted regulation:
- Transcription factors without a cited paper, each regulates transcription of [this gene product]: Cebpa, Ctcf, Ets1, Foxa1, Hnf4a [PAZAR, DoRothEA confidence D]; Snapc4 [ReMap, DoRothEA confidence D]; Sp1 [ENCODE-proximal]

Target: Bpnt1
Identifier: Q9Z0S1
Protein name: 3'(2'),5'-bisphosphate nucleotidase 1